Solute transport > primary active transport > P-type ATPase superfamily > P2 family
Malus domestica, MapMan bin assignment (PLAZA 5.0)

Identifier: 24.1.2.2
Parent bin: Solute transport > primary active transport > P-type ATPase superfamily
Child terms with annotated genes: Solute transport > primary active transport > P-type ATPase superfamily > P2 family > P2A-type calcium cation-transporting ATPase (ECA) (6); Solute transport > primary active transport > P-type ATPase superfamily > P2 family > P2B-type calcium cation-transporting ATPase (ACA) (25)

Solute transport > primary active transport > P-type ATPase superfamily > P2 family > P2A-type calcium cation-transporting ATPase (ECA) (6):
MD04G1116400, MD07G1154700, MD08G1080200, MD11G1117700, MD12G1132100, MD15G1067300

Solute transport > primary active transport > P-type ATPase superfamily > P2 family > P2B-type calcium cation-transporting ATPase (ACA) (25):
- MD02G1185000
- MD02G1298100
- MD04G1223800
- MD07G1026000
- MD08G1085200
- MD08G1085600
- MD09G1122800
- MD09G1160300
- MD11G1278100
- MD12G1080700
- MD12G1080800
- MD12G1240600
- MD13G1201600
- MD13G1241000
- MD14G1077000
- MD15G1070800
- MD15G1296400
- MD15G1425900
- MD15G1426200
- MD15G1429900
- MD16G1201800
- MD16G1245600
- MD16G1246100
- MD17G1113500
- MD17G1146100
